A KEGG organism pathway
Organism: Rhodoferax lithotrophicus (Prokaryotes > Bacteria > Betaproteobacteria > Rhodoferax)
Projected from a reference pathway through KEGG orthologs, so not all of it need apply to this organism.
Only part of this genome's gene assignments is listed here.

Reactions
  5-Phosphoribosylamine => 5'-Phosphoribosylglycinamide. ATP + 5-Phosphoribosylamine + Glycine <=> ADP + Orthophosphate + 5'-Phosphoribosylglycinamide (R04144, EC 6.3.4.13). Catalysed by phosphoribosylamine---glycine ligase: MIZ03_3101.
  5'-Phosphoribosyl-N-formylglycinamide => 2-(Formamido)-N1-(5'-phosphoribosyl)acetamidine. ATP + 5'-Phosphoribosyl-N-formylglycinamide + L-Glutamine + H2O <=> ADP + Orthophosphate + 2-(Formamido)-N1-(5'-phosphoribosyl)acetamidine + L-Glutamate (R04463, EC 6.3.5.3). Catalysed by phosphoribosylformylglycinamidine synthase: MIZ03_2489.
  1-(5-Phospho-D-ribosyl)-5-amino-4-imidazolecarboxylate <=> 1-(5'-Phosphoribosyl)-5-amino-4-(N-succinocarboxamide)-imidazole. ATP + 1-(5-Phospho-D-ribosyl)-5-amino-4-imidazolecarboxylate + L-Aspartate <=> ADP + Orthophosphate + 1-(5'-Phosphoribosyl)-5-amino-4-(N-succinocarboxamide)-imidazole (R04591, EC 6.3.2.6). Catalysed by phosphoribosylaminoimidazole-succinocarboxamide synthase: MIZ03_3895.
  1-(5'-Phosphoribosyl)-5-amino-4-imidazolecarboxamide => 1-(5'-Phosphoribosyl)-5-formamido-4-imidazolecarboxamide. 10-Formyltetrahydrofolate + 1-(5'-Phosphoribosyl)-5-amino-4-imidazolecarboxamide <=> Tetrahydrofolate + 1-(5'-Phosphoribosyl)-5-formamido-4-imidazolecarboxamide (R04560, EC 2.1.2.3). Catalysed by phosphoribosylaminoimidazolecarboxamide formyltransferase / IMP cyclohydrolase: MIZ03_0908.
  1-(5'-Phosphoribosyl)-5-formamido-4-imidazolecarboxamide <=> IMP. IMP + H2O <=> 1-(5'-Phosphoribosyl)-5-formamido-4-imidazolecarboxamide (R01127, EC 3.5.4.10). Catalysed by phosphoribosylaminoimidazolecarboxamide formyltransferase / IMP cyclohydrolase: MIZ03_0908.
  P1,P4-Bis(5'-adenosyl)tetraphosphate => ADP. P1,P4-Bis(5'-adenosyl)tetraphosphate + H2O <=> 2 ADP (R00125, EC 3.6.1.41). Catalysed by bis(5'-nucleosyl)-tetraphosphatase (symmetrical): MIZ03_1596.
  ATP => 3',5'-Cyclic AMP. ATP <=> 3',5'-Cyclic AMP + Diphosphate (R00089, EC 4.6.1.1). Catalysed by adenylate cyclase: MIZ03_2577.
  dGTP => Deoxyguanosine. dGTP + H2O <=> Deoxyguanosine + Triphosphate (R01856, EC 3.1.5.1). Catalysed by dGTPase: MIZ03_3567.
  GTP => Guanosine 3'-diphosphate 5'-triphosphate. ATP + GTP <=> AMP + Guanosine 3'-diphosphate 5'-triphosphate (R00429, EC 2.7.6.5). Catalysed by GTP diphosphokinase / guanosine-3',5'-bis(diphosphate) 3'-diphosphatase: MIZ03_0936.
  Guanosine 3',5'-bis(diphosphate) <=> GDP. Guanosine 3',5'-bis(diphosphate) + H2O <=> GDP + Diphosphate (R00336, EC 3.1.7.2). Catalysed by GTP diphosphokinase / guanosine-3',5'-bis(diphosphate) 3'-diphosphatase: MIZ03_0936.
  GTP => 3',5'-Cyclic GMP. GTP <=> 3',5'-Cyclic GMP + Diphosphate (R00434, EC 4.6.1.1). Catalysed by adenylate cyclase: MIZ03_2577.
  Sulfate => Adenylyl sulfate. ATP + Sulfate <=> Diphosphate + Adenylyl sulfate (R00529, EC 2.7.7.4). Catalysed by sulfate adenylyltransferase subunit 1: MIZ03_3416; sulfate adenylyltransferase subunit 2: MIZ03_3414.

This pathway is Purine metabolism - Rhodoferax lithotrophicus.
KEGG pathway rlh00230
Class: Metabolism > Nucleotide metabolism

Modules complete in this genome
  De novo purine biosynthesis, PRPP + glutamine => IMP (M00048)
